MapMan bin: Coenzyme metabolism > NAD/NADP biosynthesis > nicotinamide/nicotinate mononucleotide adenylyltransferase
Species: Oropetium thomaeum
Database: MapMan bin assignment (PLAZA 5.0)
Identifier: 7.9.3
Parent bin: Coenzyme metabolism > NAD/NADP biosynthesis

Genes assigned to this bin (1):
- Ot_Chr1_g04618
